Organism: Hordeum vulgare
Source: MapMan bin assignment (PLAZA 5.0)

Genes assigned to this bin (1):
- Horvu_MOREX_2H01G725200

MapMan bin: Photosynthesis > photophosphorylation > chlororespiration > NADH dehydrogenase-like (NDH) complex > assembly and maintenance > assembly factor (CRR9)
Identifier: 1.1.8.1.6.10
Parent bin: Photosynthesis > photophosphorylation > chlororespiration > NADH dehydrogenase-like (NDH) complex > assembly and maintenance
